A KEGG organism pathway
Organism: Streptococcus iniae ISNO (Prokaryotes > Bacteria > Bacilli > Streptococcus)
Genes are placed on KEGG's reference pathway by orthology. The organism may not use every step.

Genes:
* DW64_08885: DNA polymerase III subunit epsilon [K02342; EC 2.7.7.7]
* dnaE (DW64_04225): DNA polymerase III DnaE [K02337; EC 2.7.7.7]
* polC (DW64_01465): DNA polymerase III PolC [K03763; EC 2.7.7.7]
* DW64_03165: DNA polymerase III subunits gamma and tau [K02343; EC 2.7.7.7]
* DW64_07155: DNA polymerase III subunit delta' [K02341; EC 2.7.7.7]
* DW64_02985: DNA polymerase III subunit delta [K02340; EC 2.7.7.7]
* DW64_00010: DNA polymerase III subunit beta [K02338; EC 2.7.7.7]
* DW64_10070: DNA helicase [K02314; EC 5.6.2.3]
* DW64_05745: DNA primase [K02316; EC 2.7.7.101]
* DW64_00825: single-stranded DNA-binding protein [K03111]
* DW64_08535: single-stranded DNA-binding protein [K03111]
* DW64_04635: ribonuclease HII [K03470; EC 3.1.26.4]
* DW64_08580: ribonuclease HIII [K03471; EC 3.1.26.4]
* DW64_09510: DNA polymerase I [K02335; EC 2.7.7.7]
* ligA (DW64_05895): NAD-dependent DNA ligase LigA [K01972; EC 6.5.1.2]

This pathway is DNA replication - Streptococcus iniae ISNO.
KEGG pathway sio03030
Class: Genetic Information Processing > Replication and repair

A complex network of interacting proteins and enzymes is required for DNA replication. Generally, DNA replication follows a multistep enzymatic pathway. At the DNA replication fork, a DNA helicase (DnaB or MCM complex) precedes the DNA synthetic machinery and unwinds the duplex parental DNA in cooperation with the SSB or RPA. On the leading strand, replication occurs continuously in a 5 to 3 direction, whereas on the lagging strand, DNA replication occurs discontinuously by synthesis and joining of short Okazaki fragments. In prokaryotes, the leading strand replication apparatus consists of a DNA polymerase (pol III core), a sliding clamp (beta), and a clamp loader (gamma delta complex). The DNA primase (DnaG) is needed to form RNA primers. Normally, during replication of the lagging-strand DNA template, an RNA primer is removed either by an RNase H or by the 5 to 3 exonuclease activity of DNA pol I, and the DNA ligase joins the Okazaki fragments. In eukaryotes, three DNA polymerases (alpha, delta, and epsilon) have been identified. DNA primase forms a permanent complex with DNA polymerase alpha. PCNA and RFC function as a clamp and a clamp loader. FEN 1 and RNase H1 remove the RNA from the Okazaki fragments and DNA ligase I joins the DNA.
